A KEGG organism pathway
Organism: Sphingomonas lutea (Prokaryotes > Bacteria > Alphaproteobacteria > Sphingomonas)
The steps and any description are KEGG's general ones. This genome's genes are matched to them by orthology.
Only part of this genome's gene assignments is listed here.

## Genes
* H9L13_04200: aminotransferase class I/II-fold pyridoxal phosphate-dependent enzyme [K00654; EC 2.3.1.50]
* hutH (H9L13_02135): histidine ammonia-lyase [K01745; EC 4.3.1.3]

The pathway described above: Cornified envelope formation - Sphingomonas lutea
KEGG pathway slut04382
Class: Organismal Systems > Development and regeneration
